S-adenosyl-L-methionine biosynthesis in Hirundo rustica rustica

Class: Amino-acid biosynthesis. Proteins placed by automatic annotation (unreviewed entries).

Sub-pathway: S-adenosyl-L-methionine from L-methionine
Step 1 of 1: methionine adenosyltransferase (EC 2.5.1.6). Genes: DUI87_32082 (A0A3M0IXN4), DUI87_11816 (A0A3M0KKE7)
  L-methionine + ATP + H2O = S-adenosyl-L-methionine + phosphate + diphosphate [RHEA:21080]

Not placed at a step:
Other members. Genes: DUI87_26899 (A0A3M0J653)
